Organism: Streptococcus thermophilus CBC-S77
Source: Streptococcus_thermophilus_CBC_S77_PGDB PathoLogic 1.0 (computationally predicted pathway/genome database)

Reactions in order:
1. 5-phospho-α-D-ribose 1-diphosphate + uracil => diphosphate + UMP (EC 2.4.2.9)
   enzyme: Uracil phosphoribosyltransferase, encoded by upp (NDNNOAAD_01376)

Genes (1): upp

Pathway name: pyrimidine nucleobases salvage I

Identifier: PWY-7183
Synonyms: uracil salvage
Pathway class: Pyrimidine Nucleotide Salvage
Part of: superpathway of pyrimidine nucleobases salvage
Linked pathways: UMP -> UTP and CTP de novo biosynthesis
Evidence: computational
